Phospholipid metabolism in Methylophaga sulfidovorans

Class: Lipid metabolism. Proteins placed by automatic annotation (unreviewed entries).

Member: acyl phosphate:glycerol-3-phosphate acyltransferase (EC 2.3.1.275). Genes: plsY (SAMN04488079_104162, A0A1I3WDP2)
  an acyl phosphate + sn-glycerol 3-phosphate = a 1-acyl-sn-glycero-3-phosphate + phosphate [RHEA:34075]
Member: phosphate acyltransferase (EC 2.3.1.274). Genes: plsX (SAMN04488079_10965, A0A1I3Z150)
  a fatty acyl-[ACP] + phosphate = an acyl phosphate + holo-[ACP] [RHEA:42292]
